# Tns2
Organism: Mus musculus (translated from human by orthology)
Identifier: Q8CGB6
Protein name: Tensin-2

Regulation collected from pathway and interaction resources:
- Axl (Tyrosine-protein kinase receptor UFO) activates Tns2 [HPRD, InnateDB, Lit-BM-17, PhosphoPoint, REACH, SIGNOR, SignaLink3; PMID 12470648, 30419905, 23331499]
- Erbb3 (Receptor tyrosine-protein kinase erbB-3) acts on Tns2 [DOMINO, HINT, PhosphoPoint, SPIKE; PMID 16273093, 22973453]
- Erbb2 (Receptor tyrosine-protein kinase erbB-2) acts on Tns2 [DOMINO, PhosphoPoint, SPIKE; PMID 16273093]
- Fgfr1 (Fibroblast growth factor receptor 1) acts on Tns2 [HPRD, PhosphoPoint; PMID 15117958]
- Ar (Androgen receptor) regulates transcription of Tns2 [HTRIdb; PMID 20610535]
- Phosphorylation at Tyr483 by Axl [REACH, SIGNOR; PMID 30419905]
- Binding partners, no direction known: Dlc1 [HINT, Lit-BM-17; PMID 16951145, 22645138]; Itgb1 [DOMINO, SPIKE; PMID 12606711]; Itgb3 [DOMINO, HPRD, SPIKE; PMID 12606711]; Itgb5 [DOMINO, HPRD, SPIKE; PMID 12606711]; Itgb7 [DOMINO, HPRD, InnateDB, LMPID, SPIKE; PMID 12606711]; Kprp [HuRI, IntAct; PMID 27107012, 32296183]; Krtap1-3 [HuRI, IntAct; PMID 27107012, 32296183]; Krtap1-5 [HuRI, IntAct; PMID 27107012, 32296183]; Krtap12-1 [HuRI, IntAct; PMID 25416956, 32296183]; Krtap12-20 [HuRI, IntAct; PMID 25416956, 32296183]; Krtap12-21 [HuRI, IntAct; PMID 25416956, 32296183]; Krtap12-22 [HuRI, IntAct; PMID 25416956, 32296183]; Krtap12-23 [HuRI, IntAct; PMID 25416956, 32296183]; Krtap9-3 [HuRI, IntAct; PMID 27107012, 32296183]; Otx1 [HuRI, IntAct; PMID 27107012, 32296183]; Tekt5 [HuRI, IntAct; PMID 25416956, 32296183]